Urea cycle in Gemmobacter lutimaris

Class: Nitrogen metabolism. Proteins placed by automatic annotation (unreviewed entries).

Sub-pathway: L-ornithine and urea from L-arginine
Step 1 of 1: arginase (EC 3.5.3.1). Genes: rocF (D2N39_13270, A0A398BLD5), rocF (D2N39_18925, A0A398BQU4)
  L-arginine + H2O = urea + L-ornithine [RHEA:20569]
